Organism: Sulfitobacter sediminilitoris. Proteins placed by automatic annotation (unreviewed entries).

Sub-pathway: S-adenosyl-L-methionine from L-methionine
Step 1 of 1: methionine adenosyltransferase (EC 2.5.1.6). Genes: metK (GV827_08140, A0A6P0C924), metK (GV827_21335, A0A6P0CHW7)
  L-methionine + ATP + H2O = S-adenosyl-L-methionine + phosphate + diphosphate [RHEA:21080]

Pathway: S-adenosyl-L-methionine biosynthesis (amino-acid biosynthesis) in Sulfitobacter sediminilitoris.
